Alpha-ribazole biosynthesis in Desulfotignum phosphitoxidans DSM 13687

Class: Nucleoside biosynthesis. Proteins placed by automatic annotation (unreviewed entries).

Sub-pathway: alpha-ribazole from 5,6-dimethylbenzimidazole
Step 1 of 2: nicotinate-nucleotide--dimethylbenzimidazole phosphoribosyltransferase (EC 2.4.2.21). Genes: cobT (Dpo_9c00910, S0FYL6)
  5,6-dimethylbenzimidazole + nicotinate beta-D-ribonucleotide = alpha-ribazole 5'-phosphate + nicotinate + H(+) [RHEA:11196]
